A KEGG organism pathway
Organism: Psychrobacillus psychrodurans (Prokaryotes > Bacteria > Bacilli > Psychrobacillus)
The steps and any description are KEGG's general ones. This genome's genes are matched to them by orthology.

## Interactions and regulation (reference wiring, genes placed by orthology)
- ACQCPR_14600 [luxS] is linked to R-THMF (relation type not given).
- ACQCPR_03415 [spo0F] activates spo0A by phosphorylation.
- ACQCPR_11630 [spo0B] activates spo0A by phosphorylation.
- ACQCPR_04270 [plcR] induces expression of ACQCPR_04270 [plcR] and ACQCPR_17620 [nprR].

## Genes
- ACQCPR_14600: S-ribosylhomocysteine lyase [K07173; EC 4.4.1.21]
- hfq (ACQCPR_07370): (GenBank) RNA chaperone Hfq [K03666]
- trpE (ACQCPR_12655): (GenBank) anthranilate synthase component I [K01657; EC 4.1.3.27]
- ACQCPR_12660: anthranilate synthase component II [K01658; EC 4.1.3.27]
- ACQCPR_08395: ABC transporter substrate-binding protein [K01999]
- ACQCPR_08400: branched-chain amino acid ABC transporter permease [K01997]
- ACQCPR_08405: branched-chain amino acid ABC transporter permease [K01998]
- ACQCPR_08410: ABC transporter ATP-binding protein [K01995]
- ACQCPR_08415: ABC transporter ATP-binding protein [K01996]
- ACQCPR_11985: long-chain-fatty-acid--CoA ligase [K01897; EC 6.2.1.3]
- ACQCPR_14685: fatty acid--CoA ligase family protein [K01897; EC 6.2.1.3]
- ACQCPR_15720: Crp/Fnr family transcriptional regulator [K10914]
- ACQCPR_11800: GTP cyclohydrolase II [K01497; EC 3.5.4.25]
- ribD (ACQCPR_11795): (GenBank) bifunctional diaminohydroxyphosphoribosylaminopyrimidine deaminase/5-amino-6-(5-phosphoribosylamino)uracil reductase RibD [K11752; EC 3.5.4.26, 1.1.1.193]
- ACQCPR_05195: peptide ABC transporter substrate-binding protein [K15580]
- opp3b (ACQCPR_05200): (GenBank) oligopeptide ABC transporter permease [K15581]
- opp3C (ACQCPR_05205): (GenBank) oligopeptide ABC transporter permease [K15582]
- ACQCPR_05210: ABC transporter ATP-binding protein [K15583]
- ACQCPR_05215: ABC transporter ATP-binding protein [K10823]
- ACQCPR_01900: ABC transporter substrate-binding protein [K02035]
- ACQCPR_05180: oligopeptide ABC transporter substrate-binding protein [K02035]
- nikA (ACQCPR_10135): (GenBank) nickel ABC transporter substrate-binding protein [K02035]
- ACQCPR_01890: ABC transporter permease [K02033]
- opp4B (ACQCPR_05170): (GenBank) oligopeptide ABC transporter permease [K02033]
- ACQCPR_09680: ABC transporter permease subunit [K02033]
- nikB (ACQCPR_10130): (GenBank) nickel ABC transporter permease [K02033]
- ACQCPR_15275: ABC transporter permease [K02033]
- ACQCPR_01895: ABC transporter permease [K02034]
- ACQCPR_05175: ABC transporter permease [K02034]
- ACQCPR_09675: ABC transporter permease [K02034]
- nikC (ACQCPR_10125): (GenBank) nickel transporter permease [K02034]
- nikC (ACQCPR_15270): (GenBank) nickel transporter permease [K02034]
- ACQCPR_01885: ABC transporter ATP-binding protein [K02031]
- ACQCPR_05160: ABC transporter ATP-binding protein [K02031]
- ACQCPR_15290: ABC transporter ATP-binding protein [K02031]
- ACQCPR_05165: ATP-binding cassette domain-containing protein [K02032]
- ACQCPR_10115: ABC transporter ATP-binding protein [K02032]
- ACQCPR_15285: ABC transporter ATP-binding protein [K02032]
- ACQCPR_19270: ABC transporter ATP-binding protein [K02032]
- yidC (ACQCPR_17495): (GenBank) membrane protein insertase YidC [K03217]
- yidC (ACQCPR_19955): (GenBank) membrane protein insertase YidC [K03217]
- ACQCPR_04060: competence protein ComK [K02250]
- ACQCPR_14540: competence protein ComK [K02250]
- secDF (ACQCPR_11555): (GenBank) protein translocase subunit SecDF [K12257]
- secE (ACQCPR_19175): (GenBank) preprotein translocase subunit SecE [K03073]
- secG (ACQCPR_14325): (GenBank) preprotein translocase subunit SecG [K03075]
- secY (ACQCPR_18975): (GenBank) preprotein translocase subunit SecY [K03076]
- yajC (ACQCPR_11575): (GenBank) preprotein translocase subunit YajC [K03210]
- secA (ACQCPR_04590): (GenBank) preprotein translocase subunit SecA [K03070; EC 7.4.2.8]
- secA (ACQCPR_04980): (GenBank) preprotein translocase subunit SecA [K03070; EC 7.4.2.8]
- ftsY (ACQCPR_06335): (GenBank) signal recognition particle-docking protein FtsY [K03110]
- ffh (ACQCPR_06345): (GenBank) signal recognition particle protein [K03106; EC 3.6.5.4]
- ACQCPR_04715: response regulator [K07692]
- ACQCPR_03415: response regulator [K02490]
- ACQCPR_11630: Spo0B domain-containing protein [K06375; EC 2.7.-.-]
- spo0A (ACQCPR_10755): (GenBank) sporulation transcription factor Spo0A [K07699]
- ACQCPR_04270: helix-turn-helix domain-containing protein [K20391]
- ACQCPR_17620: helix-turn-helix domain-containing protein [K20480]
- ACQCPR_19570

Name of this pathway: Quorum sensing - Psychrobacillus psychrodurans
KEGG pathway ppsn02024
Class: Cellular Processes > Cellular community - prokaryotes

Quorum sensing (QS) is a regulatory system that allows bacteria to share information about cell density and adjust gene expression accordingly. All QS bacteria produce and release chemical signal molecules called autoinducers (AIs) that increase in concentration as a function of cell density. The most commonly studied AIs belong to one of the following three categories: acylated homoserine lactones, also referred to as AI-1, used by Gram-negative bacteria; peptide signals, used by Gram-positive bacteria; and AI-2, used by both Gram-negative and Gram-positive bacteria. QS can be divided into at least 4 steps: production of AIs by the bacterial cell; release of AIs, either actively or passively, into the surrounding environment; recognition of AIs by specific receptors; and leading to changes in gene regulation once they exceed a threshold concentration. The processes controlled by QS include virulence, competence, conjugation, antibiotic production, motility, sporulation, and biofilm formation.
